Organism: Fusarium ambrosium. Proteins placed by automatic annotation (unreviewed entries).

Sub-pathway: (R)-mevalonate from acetyl-CoA
Step 3 of 3: hydroxymethylglutaryl-CoA reductase (NADPH) (EC 1.1.1.34). Genes: CDV31_002620 (A0A428UW33)
  (R)-mevalonate + 2 NADP(+) + CoA = (3S)-3-hydroxy-3-methylglutaryl-CoA + 2 NADPH + 2 H(+) [RHEA:15989]

Pathway: (R)-mevalonate biosynthesis (metabolic intermediate biosynthesis) in Fusarium ambrosium.
